S-adenosyl-L-methionine biosynthesis in Thiorhodococcus mannitoliphagus

Class: Amino-acid biosynthesis. Proteins placed by automatic annotation (unreviewed entries).

Sub-pathway: S-adenosyl-L-methionine from L-methionine
Step 1 of 1: methionine adenosyltransferase (EC 2.5.1.6). Genes: metK (G3480_05530, A0A6P1DPC8)
  L-methionine + ATP + H2O = S-adenosyl-L-methionine + phosphate + diphosphate [RHEA:21080]
